# Flagellar assembly - Aureimonas sp. SA4125
KEGG pathway auz02040
Organism: Aureimonas sp. SA4125 (Prokaryotes > Bacteria > Alphaproteobacteria > Aureimonas)
The steps and any description are KEGG's general ones. This genome's genes are matched to them by orthology.
Class: Cellular Processes > Cell motility

## Genes
- fliE (Sa4125_34840): flagellar hook-basal body complex protein FliE [K02408]
- fliF (Sa4125_34750): flagellar M-ring protein [K02409]
- Sa4125_34900: flagellar motor switch protein FliG [K02410]
- fliI (Sa4125_34960): flagellum-specific ATP synthase [K02412; EC 7.4.2.8]
- Sa4125_34780: hypothetical protein [K02415]
- Sa4125_34930: flagellar motor switch protein FliM [K02416]
- Sa4125_34910: hypothetical protein [K02417]
- fliP (Sa4125_34770): flagellar biosynthetic protein FliP [K02419]
- fliQ (Sa4125_34630): flagellar biosynthesis protein FliQ [K02420]
- fliR (Sa4125_34560): flagellar biosynthesis protein FliR [K02421]
- flhA (Sa4125_34570): flagellar biosynthesis protein [K02400]
- flhB (Sa4125_34890): flagellar biosynthesis protein FlhB [K02401]
- flgA (Sa4125_34820): flagella basal body P-ring formation protein FlgA [K02386]
- flgB (Sa4125_34860): flagellar biosynthesis protein FlgB [K02387]
- flgC (Sa4125_34850): flagellar basal-body rod protein FlgC [K02388]
- flgD (Sa4125_34640): flagellar basal body rod modification protein FlgD [K02389]
- Sa4125_34690: hypothetical protein [K02390]
- Sa4125_34950: flagellar basal-body rod protein FlgF [K02391]
- Sa4125_34830: flagellar basal-body rod protein FlgG [K02392]
- flgH (Sa4125_34790): flagellar L-ring protein [K02393]
- flgI2 (Sa4125_34810): flagellar P-ring protein 2 [K02394]
- Sa4125_34670: hypothetical protein [K02397]
- fljJ_1 (Sa4125_21990): flagellin [K02406]
- Sa4125_34760: hypothetical protein [K02406]
- Sa4125_34940: flagellar motor protein MotA [K02556]
- motB (Sa4125_34730): flagellar motor protein MotB [K02557]
- Sa4125_34720: hypothetical protein [K10564]
- Sa4125_34710: hypothetical protein [K10565]
- Sa4125_16040: amino acid ABC transporter substrate-binding protein [K02424]
- rpoD (Sa4125_33060): RNA polymerase sigma factor RpoD [K03086]
- rpoN (Sa4125_45870): RNA polymerase sigma-54 factor [K03092]
